L-histidine biosynthesis in Kocuria tytonicola

Class: Amino-acid biosynthesis. Proteins placed by automatic annotation (unreviewed entries).

Sub-pathway: L-histidine from 5-phospho-alpha-D-ribose 1-diphosphate
Step 1 of 9: ATP phosphoribosyltransferase (EC 2.4.2.17). Genes: hisG (EAE32_07050, A0A3L9L9Q8)
  1-(5-phospho-beta-D-ribosyl)-ATP + diphosphate = 5-phospho-alpha-D-ribose 1-diphosphate + ATP [RHEA:18473]
Step 2 of 9: phosphoribosyl-ATP diphosphatase (EC 3.6.1.31). Genes: hisE (EAE32_07045, A0A3L9L7B5)
  1-(5-phospho-beta-D-ribosyl)-ATP + H2O = 1-(5-phospho-beta-D-ribosyl)-5'-AMP + diphosphate + H(+) [RHEA:22828]
Step 3 of 9: phosphoribosyl-AMP cyclohydrolase (EC 3.5.4.19); phosphoribosyl-ATP diphosphatase (EC 3.6.1.31). Genes: hisI (EAE32_07060, A0A3L9L7B4)
  1-(5-phospho-beta-D-ribosyl)-5'-AMP + H2O = 1-(5-phospho-beta-D-ribosyl)-5-[(5-phospho-beta-D-ribosylamino)methylideneamino]imidazole-4-carboxamide [RHEA:20049]
  1-(5-phospho-beta-D-ribosyl)-ATP + H2O = 1-(5-phospho-beta-D-ribosyl)-5'-AMP + diphosphate + H(+) [RHEA:22828]
Step 4 of 9: 1-(5-phosphoribosyl)-5-[(5-phosphoribosylamino)methylideneamino]imidazole-4-carboxamide isomerase (EC 5.3.1.16). Genes: priA (EAE32_09725, A0A3L9L0E3)
  1-(5-phospho-beta-D-ribosyl)-5-[(5-phospho-beta-D-ribosylamino)methylideneamino]imidazole-4-carboxamide = 5-[(5-phospho-1-deoxy-D-ribulos-1-ylimino)methylamino]-1-(5-phospho-beta-D-ribosyl)imidazole-4-carboxamide [RHEA:15469]
Step 5 of 9: imidazole glycerol-phosphate synthase (EC 4.3.2.10). Genes: hisF (EAE32_07055, A0A3L9L825)
  5-[(5-phospho-1-deoxy-D-ribulos-1-ylimino)methylamino]-1-(5-phospho-beta-D-ribosyl)imidazole-4-carboxamide + L-glutamine = D-erythro-1-(imidazol-4-yl)glycerol 3-phosphate + 5-amino-1-(5-phospho-beta-D-ribosyl)imidazole-4-carboxamide + L-glutamate + H(+) [RHEA:24793]
Step 5 of 9: imidazole glycerol-phosphate synthase (EC 4.3.2.10); glutaminase (EC 3.5.1.2). Genes: hisH (EAE32_09720, A0A3L9LZD4)
  5-[(5-phospho-1-deoxy-D-ribulos-1-ylimino)methylamino]-1-(5-phospho-beta-D-ribosyl)imidazole-4-carboxamide + L-glutamine = D-erythro-1-(imidazol-4-yl)glycerol 3-phosphate + 5-amino-1-(5-phospho-beta-D-ribosyl)imidazole-4-carboxamide + L-glutamate + H(+) [RHEA:24793]
  L-glutamine + H2O = L-glutamate + NH4(+) [RHEA:15889]
Step 6 of 9: imidazoleglycerol-phosphate dehydratase (EC 4.2.1.19). Genes: hisB (EAE32_09715, A0A3L9L1G5)
  D-erythro-1-(imidazol-4-yl)glycerol 3-phosphate = 3-(imidazol-4-yl)-2-oxopropyl phosphate + H2O [RHEA:11040]
Step 7 of 9: histidinol-phosphate transaminase (EC 2.6.1.9). Genes: hisC (EAE32_09710, A0A3L9L125), hisC (EAE32_02965, A0A3L9M1S7)
  L-histidinol phosphate + 2-oxoglutarate = 3-(imidazol-4-yl)-2-oxopropyl phosphate + L-glutamate [RHEA:23744]
Step 8 of 9: histidinol-phosphatase (EC 3.1.3.15). Genes: hisN (EAE32_05595, A0A3L9L7T1)
  L-histidinol phosphate + H2O = L-histidinol + phosphate [RHEA:14465]
Step 9 of 9: histidinol dehydrogenase (EC 1.1.1.23). Genes: hisD (EAE32_11245, A0A3L9KWP3)
  L-histidinol + 2 NAD(+) + H2O = L-histidine + 2 NADH + 3 H(+) [RHEA:20641]
